Organism: Medicago truncatula
Source: MtruncatulaCyc table of 20230103 (computationally predicted pathway/genome database)

Steps:
1. lupeol + NADPH + dioxygen + H+ => betulin + NADP+ + H2O (EC 1.14.13)
   enzyme: enzyme, encoded by CYP716A12, MtrunA17_Chr8g0380931, MtrunA17_Chr8g0388921
2. betulin + NADPH + H+ + dioxygen => betulinic aldehyde + NADP+ + 2 H2O (EC 1.14.19)
   enzyme: enzyme, encoded by CYP716A12, MtrunA17_Chr8g0380931, MtrunA17_Chr8g0388921
3. betulinic aldehyde + NADPH + dioxygen => betulinate + NADP+ + H2O (EC 1.14.13)
   enzyme: enzyme, encoded by CYP716A12, MtrunA17_Chr8g0380931, MtrunA17_Chr8g0388921

Genes (3): CYP716A12, MtrunA17_Chr8g0380931, MtrunA17_Chr8g0388921

Pathway name: betulinate biosynthesis

Identifier: PWY-7067
Pathway class: Triterpenoid Biosynthesis
Linked pathways: lupeol -> lupeol biosynthesis
Evidence in the reference record: computational

Summary (from the reference record of this pathway):
Betulinate is a hydroxyl pentacyclic triterpenoic acid that occurs naturally in many plants. As many other triterpenoids betulinate (betulinic acid) has been reported to exhibit a variety of pharmacological effects such as cytotoxic activity [PMID 18835348], activation of insulin secretion in pancreatic β-cells [PMID 14733500], anti-human immunodeficiency virus (HIV) activities [PMID 19520182] and antitumor activity [PMID 20075711] by inducing apoptosis in tumor cells [PMID 15802021]. The cyclization of 2,3-oxidosqualene to form lupeol in this pathway is catalyzed by a oxidosqualene cyclase (lupeol synthase) (see lupeol biosynthesis). A microsomal cytochrome P450-dependent oxidase (CYP716A12) catalyzes a series of oxidation reactions at C-28 of the lupeol backbone which results in the formation of betulinate through the intermediates betulin and probably betulinic aldehyde. The multifunctional lupeol 28-oxidase (CYP716A12) was not only able to carry out the three sequential oxidation steps from lupeol towards betulinate but was also found to catalyze the three-step-oxidation of both α-amyrin to form ursolate (acting as α-amyrin 28-oxidase, see ursolate biosynthesis) and β-amyrin to biosynthesize oleanolate (acting as β-amyrin 28-oxidase, see oleanolate biosynthesis) [PMID 22039103]. Besides the multifunctional Medicago lupeol 28-oxidase another cytochrome P450-dependent oxidase (CYP716A15) has been identified in Vitis vinifera through coexpression analysis and shown to catalyze the same series of oxidations on C-28 of the lupeol core structure to form betulinate [PMID 22039103]. Such multifunctional cytochrome P450's functionalizing substrate backbones with a series of oxidative steps have also been reported in the formation of another triterpenoid, i.e. glycyrrhetinate (see glycyrrhetinate biosynthesis) where β-amyrin 11-oxidase (CYP88D6) and 11-oxo-β-amyrin 30-oxidase (CYP72A154) have been shown to carry out a sequential two (on C-11) and three-step substrate oxidation (on C-30), respectively [PMID 18779566] [PMID 22128119].
